Organism: Solanum lycopersicum
Source: MapMan bin assignment (MapMan store resource 539)

Genes assigned to this bin (1):
- LOC101244229 (pentatricopeptide repeat-containing protein)

MapMan bin: RNA processing > organelle machinery > pre-RNA splicing > mitochondrial RNA splicing > splicing factor (MID1)
Identifier: 16.6.1.2.16
Parent bin: RNA processing > organelle machinery > pre-RNA splicing > mitochondrial RNA splicing
